GDP-L-fucose biosynthesis via de novo pathway in Scopus umbretta

Class: Nucleotide-sugar biosynthesis. Proteins placed by automatic annotation (unreviewed entries).

Sub-pathway: GDP-L-fucose from GDP-alpha-D-mannose
Step 2 of 2: GDP-L-fucose synthase (EC 1.1.1.271). Genes: Tsta3 (SCOUMB_R10577, A0A7L4HXT3)
  GDP-beta-L-fucose + NADP(+) = GDP-4-dehydro-alpha-D-rhamnose + NADPH + H(+) [RHEA:18885]
